A KEGG organism pathway
Organism: Williamsia herbipolensis (Prokaryotes > Bacteria > Actinomycetota > Williamsia)
Projected from a reference pathway through KEGG orthologs, so not all of it need apply to this organism.

Reaction sequence 1:
1. D-Glucose 1-phosphate => dTDP-glucose. dTTP + D-Glucose 1-phosphate <=> Diphosphate + dTDP-glucose (R02328, EC 2.7.7.24). Catalysed by glucose-1-phosphate thymidylyltransferase: rfbA (OG579_15830).
2. dTDP-glucose => dTDP-4-oxo-6-deoxy-D-glucose. dTDP-glucose <=> dTDP-4-oxo-6-deoxy-D-glucose + H2O (R06513, EC 4.2.1.46). Catalysed by dTDP-glucose 4,6-dehydratase: rfbB (OG579_15825).
3. dTDP-4-oxo-6-deoxy-D-glucose <=> dTDP-4-dehydro-beta-L-rhamnose (R06514, EC 5.1.3.13). Catalysed by dTDP-4-dehydrorhamnose 3,5-epimerase: OG579_15835.
4. dTDP-4-dehydro-beta-L-rhamnose => dTDP-L-rhamnose. dTDP-L-rhamnose + NADP+ <=> dTDP-4-dehydro-beta-L-rhamnose + NADPH + H+ (R02777, EC 1.1.1.133). Catalysed by dTDP-4-dehydrorhamnose reductase: rfbD (OG579_21575).

Further reactions:
* D-Glucose 1-phosphate <=> D-Glucose 6-phosphate (R08639, EC 5.4.2.2). Catalysed by phosphoglucomutase: pgm (OG579_06400).
* D-Glucose 6-phosphate <=> 1D-myo-Inositol 3-phosphate (R07324, EC 5.5.1.4). Catalysed by myo-inositol-1-phosphate synthase: OG579_12730.
* 1D-myo-Inositol 3-phosphate => myo-Inositol. 1D-myo-Inositol 3-phosphate + H2O <=> myo-Inositol + Orthophosphate (R01187, EC 3.1.3.25). Catalysed by myo-inositol-1(or 4)-monophosphatase: OG579_01400, OG579_04000.
* D-Glucose => D-Glucose 6-phosphate. ATP + D-Glucose <=> ADP + D-Glucose 6-phosphate (R00299, EC 2.7.1.2). Catalysed by glucokinase: OG579_18735, OG579_04425, OG579_06145.

The pathway described above: Streptomycin biosynthesis - Williamsia herbipolensis
KEGG pathway whr00521
Class: Metabolism > Biosynthesis of other secondary metabolites

Modules complete in this genome:
* dTDP-L-Rha biosynthesis, Glc-1P => dTDP-L-Rha (M00793)
